A KEGG organism pathway
Organism: Aquisphaera giovannonii (Prokaryotes > Bacteria > Planctomycetota > Aquisphaera)
The steps and any description are KEGG's general ones. This genome's genes are matched to them by orthology.

## Reactions
- Benzoyl phosphate => Benzoate. Benzoyl phosphate + H2O <=> Benzoate + Orthophosphate (R01421, EC 3.6.1.7). Catalysed by acylphosphatase: yccX (OJF2_57030).
- Phenol => 4-Hydroxybenzoate. 4-Hydroxybenzoate <=> Phenol + CO2 (R01238, EC 4.1.1.61). Catalysed by flavin prenyltransferase: ubiX (OJF2_55100).

Name of this pathway: Aminobenzoate degradation - Aquisphaera giovannonii
KEGG pathway agv00627
Class: Metabolism > Xenobiotics biodegradation and metabolism
